Ribosome - Aureibacter tunicatorum
KEGG pathway atk03010
Organism: Aureibacter tunicatorum (Prokaryotes > Bacteria > Bacteroidota > Aureibacter)
Genes are placed on KEGG's reference pathway by orthology. The organism may not use every step.
Class: Genetic Information Processing > Translation

Genes:
  AUTU_r00030: 16S ribosomal RNA [K01977]
  AUTU_r00060: 16S ribosomal RNA [K01977]
  AUTU_r00020: 23S ribosomal RNA [K01980]
  AUTU_r00050: 23S ribosomal RNA [K01980]
  AUTU_r00010: 5S ribosomal RNA [K01985]
  AUTU_r00040: 5S ribosomal RNA [K01985]
  AUTU_25570: 30S ribosomal protein S1 [K02945]
  rpsB (AUTU_06120): 30S ribosomal protein S2 [K02967]
  rpsC (AUTU_04830): 30S ribosomal protein S3 [K02982]
  rpsD (AUTU_05030): 30S ribosomal protein S4 [K02986]
  rpsE (AUTU_04940): 30S ribosomal protein S5 [K02988]
  rpsF (AUTU_24270): 30S ribosomal protein S6 [K02990]
  rpsG (AUTU_04740): 30S ribosomal protein S7 [K02992]
  rpsH (AUTU_04910): 30S ribosomal protein S8 [K02994]
  rpsI (AUTU_06130): 30S ribosomal protein S9 [K02996]
  rpsJ (AUTU_04760): 30S ribosomal protein S10 [K02946]
  rpsK (AUTU_05020): 30S ribosomal protein S11 [K02948]
  rpsL (AUTU_04730): 30S ribosomal protein S12 [K02950]
  rpsM (AUTU_05010): 30S ribosomal protein S13 [K02952]
  rpsN (AUTU_04900): 30S ribosomal protein S14 [K02954]
  rpsO (AUTU_10470): 30S ribosomal protein S15 [K02956]
  rpsP (AUTU_02310): 30S ribosomal protein S16 [K02959]
  rpsQ1 (AUTU_04860): 30S ribosomal protein S17 1 [K02961]
  rpsR (AUTU_24280): 30S ribosomal protein S18 [K02963]
  rpsS (AUTU_04810): 30S ribosomal protein S19 [K02965]
  AUTU_34150: hypothetical protein [K02968]
  rpsU (AUTU_06080): 30S ribosomal protein S21 [K02970]
  rplA (AUTU_04670): 50S ribosomal protein L1 [K02863]
  rplB (AUTU_04800): 50S ribosomal protein L2 [K02886]
  rplC (AUTU_04770): 50S ribosomal protein L3 [K02906]
  rplD (AUTU_04780): 50S ribosomal protein L4 [K02926]
  rplE (AUTU_04890): 50S ribosomal protein L5 [K02931]
  rplF (AUTU_04920): 50S ribosomal protein L6 [K02933]
  rplI (AUTU_24290): 50S ribosomal protein L9 [K02939]
  AUTU_04680: 50S ribosomal protein L10 [K02864]
  rplK (AUTU_04660): 50S ribosomal protein L11 [K02867]
  rplL (AUTU_04690): 50S ribosomal protein L7/L12 [K02935]
  rplM (AUTU_06140): 50S ribosomal protein L13 [K02871]
  rplN (AUTU_04870): 50S ribosomal protein L14 [K02874]
  rplO (AUTU_04960): 50S ribosomal protein L15 [K02876]
  rplP (AUTU_04840): 50S ribosomal protein L16 [K02878]
  rplQ (AUTU_05050): 50S ribosomal protein L17 [K02879]
  rplR (AUTU_04930): 50S ribosomal protein L18 [K02881]
  rplS (AUTU_02340): 50S ribosomal protein L19 [K02884]
  rplT (AUTU_10270): 50S ribosomal protein L20 [K02887]
  AUTU_06260: hypothetical protein [K02888]
  rplV (AUTU_04820): 50S ribosomal protein L22 [K02890]
  rplW (AUTU_04790): 50S ribosomal protein L23 [K02892]
  rplX (AUTU_04880): 50S ribosomal protein L24 [K02895]
  rplY (AUTU_08040): 50S ribosomal protein L25 [K02897]
  rpmA (AUTU_06250): 50S ribosomal protein L27 [K02899]
  rpmB (AUTU_06720): 50S ribosomal protein L28 [K02902]
  rpmC (AUTU_04850): 50S ribosomal protein L29 [K02904]
  rpmD (AUTU_04950): 50S ribosomal protein L30 [K02907]
  rpmE2 (AUTU_35390): 50S ribosomal protein L31 type B [K02909]
  rpmF (AUTU_10000): 50S ribosomal protein L32 [K02911]
  rpmG (AUTU_06710): 50S ribosomal protein L33 [K02913]
  rpmH (AUTU_02990): 50S ribosomal protein L34 [K02914]
  rpmI (AUTU_10260): 50S ribosomal protein L35 [K02916]
  rpmJ (AUTU_05000): 50S ribosomal protein L36 [K02919]
